Organism: Tripterygium wilfordii
Source: MapMan bin assignment (PLAZA 5.0)

Lipoate synthase (1):
TWI56G0732

Lipoyltransferase (2):
TWI32G0621, TWI56G0576

MapMan bin: Coenzyme metabolism > lipoic acid biosynthesis
Identifier: 7.15
Parent bin: Coenzyme metabolism
Child terms with annotated genes: Coenzyme metabolism > lipoic acid biosynthesis > lipoate synthase (1); Coenzyme metabolism > lipoic acid biosynthesis > lipoyltransferase (2)
